Ighv5-12
Organism: Mus musculus (translated from human by orthology)
Evidence: text mining, prediction, high-throughput screens or automatic expansion of pathway diagrams; not curated as such by hand
Identifier: A0A075B5Q4

Text-mined or predicted regulation:
- Transcription factors without a cited paper, each regulates transcription of Ighv5-12: Ctcf, Ets1, Tfap2c [PAZAR, DoRothEA confidence D]